Lactucaxanthin biosynthesis

Organism: Saccharum spontaneum
Source: Plant Reactome R-SSP-1119492; GO: xanthophyll biosynthetic process (GO:0016123)

Inferred computationally, by protein orthology, from the curated rice pathway; names of forms and residue numbers follow that pathway's proteins.

Part of: Secondary metabolism

Steps in order:

Step 1: epsilon-ring hydroxylase
Reaction: epsilon-carotene + O2 + hydrogen donor -> epsilon,epsilon-carotene-3-diol + H2O + hydrogen acceptor
Compartment: cytosol
Enzyme or catalyst: Sspon.01G0015380-1A
Leads to: step 2

Step 2: epsilon-ring hydroxylase
Reaction: epsilon,epsilon-carotene-3-diol + O2 + hydrogen donor -> lactucaxanthin + H2O + hydrogen acceptor
Compartment: cytosol
Enzyme or catalyst: Sspon.01G0015380-1A

Genes (1): Sspon.01G0015380-1A